Formation of the ternary complex, and subsequently, the 43S complex

Organism: Danio rerio
Source: Reactome R-DRE-72695

Inferred computationally, by protein orthology, from the curated human pathway; names of forms and residue numbers follow that pathway's proteins.

Parent pathway: Cap-dependent Translation Initiation

References, PMID: 641056, 429297, 1104615, 592399

Steps in order:

Step 1: De novo formation of eIF2:GTP
Reaction: GTP + EIF2S1:EIF2S2:EIF2S3 => eIF2:GTP
Takes place in: cytosol
Where:
  EIF2S1:EIF2S2:EIF2S3 = complex of eif2s1b, EIF2S3, EIF2S2
  eIF2:GTP = complex of GTP, EIF2S1:EIF2S2:EIF2S3
References, PMID: 1104615
Followed by: step 2

Step 2: Met-tRNAi binds to eIF2:GTP to form the ternary complex
Reaction: Met-tRNAi + eIF2:GTP => ternary complex
Takes place in: cytosol
Activated by: GTP
Where:
  ternary complex = complex of Met-tRNAi, eIF2:GTP
References, PMID: 1104615
Follows, from another pathway: eIF2 activation (in Recycling of eIF2:GDP)
Followed by: step 3

Step 3: Formation of the 43S pre-initiation complex
Reaction: ternary complex + 40S:eIF3:eIF1A => 43S complex
Takes place in: cytosol
Where:
  40S:eIF3:eIF1A = complex of eif1axb, 40S ribosomal complex, eIF3 subunits complex
  40S ribosomal complex = complex of RPS15A, RPS19, RPS5, RPS23, RPS9, RPS15, RPS20, RPS27,RPS27L, RPS29, Homologues of RPS26, RPS7, RPS2(1-293), RPS25, RPS6, Ghost homologue of FAU, RPS3A, RPS10, RPS16, RPS21, Ghost homologue of RPS24, RPS11, RPS12, RPS3, RPSA, RPS14, RPS27A(77-156), RPS13, Ghost homologue of 18S rRNA, RPS4X, rps8b, RPS17 (zgc:114188), RPS28, RPS18
  RPS27,RPS27L = any of rps27.2, RPS27L
  Homologues of RPS26 = any of RPS26, rps26l
  eIF3 subunits complex = complex of eif3ja, Ghost homologue of EIF3F, EIF3A, EIF3K, eif3hb, EIF3D, EIF3M, EIF3G, EIF3I, eif3ea, eif3ba, EIF3C, EIF3L
  43S complex = complex of eif1axb, 40S ribosomal complex, eIF3 subunits complex, ternary complex
References, PMID: 641056, 429297, 592399

Participating genes (48): eif1axb, eif2s1b, eif2s2, eif2s3, eif3a, eif3ba, eif3c, eif3d, eif3ea, eif3g, eif3hb, eif3i, eif3ja, eif3k, eif3l, eif3m, rps10, rps11, rps12, rps13, rps14, rps15, rps15a, rps16, rps18, rps19, rps2, rps20, rps21, rps23, rps25, rps26, rps26l, rps27.2, rps27a, rps27l, rps28, rps29, rps3, rps3a, rps4x, rps5, rps6, rps7, rps8b, rps9, rpsa, zgc:114188